# Glycine, serine and threonine metabolism - Panacibacter ginsenosidivorans
KEGG pathway pgin00260
Organism: Panacibacter ginsenosidivorans (Prokaryotes > Bacteria > Bacteroidota > Panacibacter)
Genes are placed on KEGG's reference pathway by orthology. The organism may not use every step.
Class: Metabolism > Amino acid metabolism

[Threonine biosynthesis, aspartate => homoserine => threonine (module M00018, complete in this genome)]
(1) L-Aspartate => 4-Phospho-L-aspartate. ATP + L-Aspartate <=> ADP + 4-Phospho-L-aspartate (R00480, EC 2.7.2.4). Catalysed by aspartate kinase: FRZ67_22395, FRZ67_00330; bifunctional aspartokinase / homoserine dehydrogenase 1: thrA (FRZ67_04215).
(2) 4-Phospho-L-aspartate => L-Aspartate 4-semialdehyde. L-Aspartate 4-semialdehyde + Orthophosphate + NADP+ <=> 4-Phospho-L-aspartate + NADPH + H+ (R02291, EC 1.2.1.11). Catalysed by aspartate-semialdehyde dehydrogenase: FRZ67_14485.
(3) L-Aspartate 4-semialdehyde <=> L-Homoserine. L-Homoserine + NAD+ <=> L-Aspartate 4-semialdehyde + NADH + H+ (R01773, EC 1.1.1.3). Catalysed by homoserine dehydrogenase: FRZ67_00695; bifunctional aspartokinase / homoserine dehydrogenase 1: thrA. Alternatively: L-Homoserine + NADP+ <=> L-Aspartate 4-semialdehyde + NADPH + H+ (R01775, EC 1.1.1.3). Catalysed by homoserine dehydrogenase: FRZ67_00695; bifunctional aspartokinase / homoserine dehydrogenase 1: thrA.
(4) L-Homoserine => O-Phospho-L-homoserine. ATP + L-Homoserine <=> ADP + O-Phospho-L-homoserine (R01771, EC 2.7.1.39). Catalysed by homoserine kinase: FRZ67_04220.
(5) O-Phospho-L-homoserine => L-Threonine. O-Phospho-L-homoserine + H2O <=> L-Threonine + Orthophosphate (R01466, EC 4.2.3.1). Catalysed by threonine synthase: thrC (FRZ67_04225).

[Glycine cleavage system (module M00621, complete in this genome)]
(1) Glycine + Lipoylprotein <=> [Protein]-S8-aminomethyldihydrolipoyllysine + CO2 (R03425, EC 1.4.4.2). Catalysed by glycine cleavage system P protein (glycine dehydrogenase): gcvP (FRZ67_07995).
(2) [Protein]-S8-aminomethyldihydrolipoyllysine + Tetrahydrofolate <=> Dihydrolipoylprotein + 5,10-Methylenetetrahydrofolate + Ammonia (R04125, EC 2.1.2.10). Catalysed by glycine cleavage system T protein (aminomethyltransferase): gcvT (FRZ67_09580).
(3) Dihydrolipoylprotein => Lipoylprotein. Dihydrolipoylprotein + NAD+ <=> Lipoylprotein + NADH + H+ (R03815, EC 1.8.1.4). Catalysed by dihydrolipoyl dehydrogenase: lpdA (FRZ67_02275).
(4) From the substrate of step 2: Glycine + Tetrahydrofolate => Ammonia + 5,10-Methylenetetrahydrofolate. Glycine + Tetrahydrofolate + NAD+ <=> 5,10-Methylenetetrahydrofolate + Ammonia + CO2 + NADH + H+ (R01221, EC 1.4.1.27). Catalysed by glycine cleavage system P protein (glycine dehydrogenase): gcvP; dihydrolipoyl dehydrogenase: lpdA; glycine cleavage system T protein (aminomethyltransferase): gcvT; glycine cleavage system H protein: gcvH (FRZ67_10730), FRZ67_09135.

[Serine biosynthesis, glycerate-3P => serine (module M00020, partly present)]
(1) 3-Phospho-D-glycerate <=> 3-Phosphonooxypyruvate. 3-Phospho-D-glycerate + NAD+ <=> 3-Phosphonooxypyruvate + NADH + H+ (R01513, EC 1.1.1.95). Catalysed by D-3-phosphoglycerate dehydrogenase / 2-oxoglutarate reductase: FRZ67_09770, serA (FRZ67_22950).
(2) 3-Phosphonooxypyruvate <=> O-Phospho-L-serine. O-Phospho-L-serine + 2-Oxoglutarate <=> 3-Phosphonooxypyruvate + L-Glutamate (R04173, EC 2.6.1.52). Catalysed by phosphoserine aminotransferase: serC (FRZ67_11325).
(3) O-Phospho-L-serine => L-Serine. Reaction R00582. No gene is listed for this step.

[Further reactions]
* Glycine <=> L-Serine. 5,10-Methylenetetrahydrofolate + Glycine + H2O <=> Tetrahydrofolate + L-Serine (R00945, EC 2.1.2.1). Catalysed by glycine hydroxymethyltransferase: FRZ67_21580.
* L-Serine => Pyruvate. L-Serine <=> Pyruvate + Ammonia (R00220, EC 4.3.1.17, 4.3.1.19). Catalysed by L-serine dehydratase: FRZ67_02995; threonine dehydratase: ilvA (FRZ67_07325).
* L-Serine + L-Homocysteine => L-Cystathionine. L-Serine + L-Homocysteine <=> L-Cystathionine + H2O (R01290, EC 4.2.1.22). Catalysed by cystathionine beta-synthase: FRZ67_20485.
* L-Threonine <=> Glycine. L-Threonine <=> Glycine + Acetaldehyde (R00751, EC 4.1.2.48). Catalysed by threonine aldolase: FRZ67_05085.
* Glycine => Glyoxylate. Glycine + H2O + Oxygen <=> Glyoxylate + Ammonia + Hydrogen peroxide (R00366, EC 1.4.3.3). Catalysed by D-amino-acid oxidase: FRZ67_01350.
* Glycine <=> L-2-Amino-3-oxobutanoic acid. Acetyl-CoA + Glycine <=> CoA + L-2-Amino-3-oxobutanoic acid (R00371, EC 2.3.1.29). Catalysed by glycine C-acetyltransferase: FRZ67_19640, kbl (FRZ67_15695).
* Aminoacetone => Methylglyoxal. Aminoacetone + H2O + Oxygen <=> Methylglyoxal + Ammonia + Hydrogen peroxide (R02529, EC 1.4.3.4). Catalysed by monoamine oxidase: FRZ67_06755.
* Glycine <=> L-Allothreonine. L-Allothreonine <=> Glycine + Acetaldehyde (R06171, EC 4.1.2.48). Catalysed by threonine aldolase: FRZ67_05085.
* L-Allothreonine => L-2-Amino-3-oxobutanoic acid. L-Allothreonine + NADP+ <=> L-2-Amino-3-oxobutanoic acid + NADPH + H+ (R10851, EC 1.1.1.381). Catalysed by 3-hydroxy acid dehydrogenase / malonic semialdehyde reductase: FRZ67_01585.
* L-Threonine => 2-Oxobutanoate. L-Threonine <=> 2-Oxobutanoate + Ammonia (R00996, EC 4.3.1.19). Catalysed by threonine dehydratase: ilvA.
* L-Serine => L-Cysteine. L-Serine + Hydrogen sulfide <=> L-Cysteine + H2O (R00891, EC 4.2.1.22). Catalysed by cystathionine beta-synthase: FRZ67_20485.
* L-Serine => Phosphatidylserine. CDP-diacylglycerol + L-Serine <=> CMP + Phosphatidylserine (R01800, EC 2.7.8.8). Catalysed by CDP-diacylglycerol---serine O-phosphatidyltransferase: pssA (FRZ67_09035).
* L-Serine => L-Tryptophan. L-Serine + Indoleglycerol phosphate <=> L-Tryptophan + D-Glyceraldehyde 3-phosphate + H2O (R02722, EC 4.2.1.20). Catalysed by tryptophan synthase alpha chain: FRZ67_02415; tryptophan synthase beta chain: trpB (FRZ67_02410).
* D-Glycerate => 2-Phospho-D-glycerate. D-Glycerate + ATP <=> 2-Phospho-D-glycerate + ADP (R08572, EC 2.7.1.165). Catalysed by glycerate 2-kinase: FRZ67_10605.
* 2-Phospho-D-glycerate <=> 3-Phospho-D-glycerate (R01518, EC 5.4.2.12). Catalysed by 2,3-bisphosphoglycerate-independent phosphoglycerate mutase: FRZ67_12865.

[Modules complete in this genome]
* Threonine biosynthesis, aspartate => homoserine => threonine (M00018)
* Glycine cleavage system (M00621)
